# Lipid metabolism > glycerolipid biosynthesis > phosphatidylglycerol > CDP-diacylglycerol synthase

Organism: Trochodendron aralioides
Source: MapMan bin assignment (PLAZA 5.0)

Genes assigned to this bin (6):
TAR287G0003, TAR375G0089, TAR624G0493, TAR626G1716, TAR627G0080, TAR627G0186

Identifier: 5.2.7.1
Parent bin: Lipid metabolism > glycerolipid biosynthesis > phosphatidylglycerol
